Pathway: Biosynthesis of siderophore group nonribosomal peptides - Streptomyces armeniacus
KEGG pathway sarm01053
Organism: Streptomyces armeniacus (Prokaryotes > Bacteria > Actinomycetota > Streptomyces)
The steps and any description are KEGG's general ones. This genome's genes are matched to them by orthology.
Class: Metabolism > Metabolism of terpenoids and polyketides

Reactions:
2,3-Dihydroxybenzoate => Enterochelin. 6 ATP + 3 2,3-Dihydroxybenzoate + 3 L-Serine <=> Enterochelin + 6 AMP + 6 Diphosphate (R07644, EC 6.3.2.14). Catalysed by enterobactin synthetase component D / holo-[acyl-carrier protein] synthase: DVA86_19655.

Other genes on the map:
/: holo-[acyl-carrier protein] synthase [EC:6.3.2.14 2.7.8.7]
DVA86_13705: amino acid adenylation domain-containing protein [K04780; EC 6.2.1.66]
DVA86_32850: amino acid adenylation domain-containing protein [K04780; EC 6.2.1.66]
